# Nitrogen metabolism - Brevibacillus brevis
KEGG pathway bbe00910
Organism: Brevibacillus brevis (Prokaryotes > Bacteria > Bacilli > Brevibacillus)
The steps and any description are KEGG's general ones. This genome's genes are matched to them by orthology.
Class: Metabolism > Energy metabolism

Reactions
  Nitrate <=> Nitrite. Nitrite + Acceptor + H2O <=> Nitrate + Reduced acceptor (R00798, EC 1.7.99.-). Catalysed by assimilatory nitrate reductase catalytic subunit: BBR47_47200.
  Carbamoyl phosphate => Carbamate. ATP + Carbamate <=> ADP + Carbamoyl phosphate (R01395, EC 2.7.2.2). Catalysed by carbamate kinase: BBR47_45090.
  Ammonia => L-Glutamine. ATP + L-Glutamate + Ammonia <=> ADP + Orthophosphate + L-Glutamine (R00253, EC 6.3.1.2). Catalysed by glutamine synthetase: glnA (BBR47_33530), BBR47_49250.
  L-Glutamate <=> Ammonia. L-Glutamate + NAD+ + H2O <=> 2-Oxoglutarate + Ammonia + NADH + H+ (R00243, EC 1.4.1.2). Catalysed by glutamate dehydrogenase: gdhA (BBR47_08520), gdhA (BBR47_24340).
  L-Glutamate <=> Ammonia. L-Glutamate + NADP+ + H2O <=> 2-Oxoglutarate + Ammonia + NADPH + H+ (R00248, EC 1.4.1.13). Catalysed by glutamate synthase (NADPH) large chain: gltA (BBR47_27260).
  L-Glutamine => L-Glutamate. 2 L-Glutamate + NADP+ <=> L-Glutamine + 2-Oxoglutarate + NADPH + H+ (R00114, EC 1.4.1.13). Catalysed by glutamate synthase (NADPH) large chain: gltA.
  CO2 => HCO3-. HCO3- + H+ <=> CO2 + H2O (R10092, EC 4.2.1.1). Catalysed by carbonic anhydrase: ytiB (BBR47_23540); carbonic anhydrase: ytoA (BBR47_21650).
  Hydroxylamine => Ammonia. Ammonia + NAD+ + H2O <=> Hydroxylamine + NADH + H+ (R00143, EC 1.7.99.1). Catalysed by hydroxylamine reductase: hcp (BBR47_47240).
  2-Nitropropane => Nitrite. Ethylnitronate + Oxygen + Reduced FMN <=> Acetaldehyde + Nitrite + FMN + H2O (R00025, EC 1.13.12.16). Catalysed by nitronate monooxygenase: BBR47_44890.
  Formamide => Ammonia + Formate. Formamide + H2O <=> Formate + Ammonia (R00524, EC 3.5.1.49). Catalysed by formamidase: BBR47_39560.
  Nitrile => Ammonia. Nitrile + 2 H2O <=> Carboxylate + Ammonia (R00540, EC 3.5.5.1). Catalysed by nitrilase: BBR47_51710.

Other genes on the map
  BBR47_47230: probable nitrite extrusion protein [K02575]
